Organism: Oricola thermophila. Proteins placed by automatic annotation (unreviewed entries).

Member: dTDP-4-dehydrorhamnose 3,5-epimerase (EC 5.1.3.13). Genes: rfbC (HTY61_05465, A0A6N1VEC5)
  dTDP-4-dehydro-6-deoxy-alpha-D-glucose = dTDP-4-dehydro-beta-L-rhamnose [RHEA:16969]

Pathway: dTDP-L-rhamnose biosynthesis (carbohydrate biosynthesis) in Oricola thermophila.
